# Photosynthesis > calvin cycle > phosphopentose epimerase

Organism: Carica papaya
Source: MapMan bin assignment (PLAZA 5.0)

Genes assigned to this bin (1):
- Cpa.g.sc111.26

Identifier: 1.2.10
Parent bin: Photosynthesis > calvin cycle
